Tetrahydrofolate biosynthesis in Hassallia byssoidea VB512170

Class: Cofactor biosynthesis. Proteins placed by automatic annotation (unreviewed entries).

Sub-pathway: 2-amino-4-hydroxy-6-hydroxymethyl-7,8-dihydropteridine diphosphate from 7,8-dihydroneopterin triphosphate
Step 3 of 4: dihydroneopterin aldolase (EC 4.1.2.25). Genes: folB (PI95_001840, A0A846GZX8)
  7,8-dihydroneopterin = 6-hydroxymethyl-7,8-dihydropterin + glycolaldehyde [RHEA:10540]
Step 4 of 4: 2-amino-4-hydroxy-6-hydroxymethyldihydropteridine diphosphokinase (EC 2.7.6.3). Genes: folK (PI95_022095, A0A846HCW7)
  6-hydroxymethyl-7,8-dihydropterin + ATP = (7,8-dihydropterin-6-yl)methyl diphosphate + AMP + H(+) [RHEA:11412]
Step 4 of 4: 2-amino-4-hydroxy-6-hydroxymethyldihydropteridine diphosphokinase (EC 2.7.6.3); anthranilate synthase (EC 4.1.3.27). Genes: PI95_026370 (A0A846HHR9)
  6-hydroxymethyl-7,8-dihydropterin + ATP = (7,8-dihydropterin-6-yl)methyl diphosphate + AMP + H(+) [RHEA:11412]
  chorismate + L-glutamine = anthranilate + pyruvate + L-glutamate + H(+) [RHEA:21732]

Sub-pathway: 7,8-dihydrofolate from 2-amino-4-hydroxy-6-hydroxymethyl-7,8-dihydropteridine diphosphate and 4-aminobenzoate
Step 1 of 2: dihydropteroate synthase (EC 2.5.1.15). Genes: folP (PI95_005275, A0A846H5Z6)
  (7,8-dihydropterin-6-yl)methyl diphosphate + 4-aminobenzoate = 7,8-dihydropteroate + diphosphate [RHEA:19949]
